Multi-process regulation > Programmed Cell Death (PCD) system > PCD regulatory factor (PDCD5)
Eragrostis curvula, MapMan bin assignment (PLAZA 5.0)

Identifier: 27.2.8
Parent bin: Multi-process regulation > Programmed Cell Death (PCD) system

Genes assigned to this bin (2):
- EJB05_36593
- EJB05_36595
